Retinol metabolism in Oryctolagus cuniculus

Class: Cofactor metabolism. Proteins placed by automatic annotation (unreviewed entries).

Member: unspecific monooxygenase (EC 1.14.14.1); hydroperoxy icosatetraenoate dehydratase (EC 4.2.1.152). Genes: LOC100328613 (A0A5F9DDE1)
  an organic molecule + reduced [NADPH--hemoprotein reductase] + O2 = an alcohol + oxidized [NADPH--hemoprotein reductase] + H2O + H(+) [RHEA:17149]
  all-trans-retinol + reduced [NADPH--hemoprotein reductase] + O2 = all-trans-retinal + oxidized [NADPH--hemoprotein reductase] + 2 H2O + H(+) [RHEA:42092]
  estrone + reduced [NADPH--hemoprotein reductase] + O2 = 2-hydroxyestrone + oxidized [NADPH--hemoprotein reductase] + H2O + H(+) [RHEA:47208]
  estrone + reduced [NADPH--hemoprotein reductase] + O2 = 4-hydroxyestrone + oxidized [NADPH--hemoprotein reductase] + H2O + H(+) [RHEA:47292]
  17beta-estradiol + reduced [NADPH--hemoprotein reductase] + O2 = 2-hydroxy-17beta-estradiol + oxidized [NADPH--hemoprotein reductase] + H2O + H(+) [RHEA:47212]
  (5Z,8Z,11Z,14Z)-eicosatetraenoate + reduced [NADPH--hemoprotein reductase] + O2 = (14R,15S)-epoxy-(5Z,8Z,11Z)-eicosatrienoate + oxidized [NADPH--hemoprotein reductase] + H2O + H(+) [RHEA:49860]
  (4Z,7Z,10Z,13Z,16Z,19Z)-docosahexaenoate + reduced [NADPH--hemoprotein reductase] + O2 = (19R,20S)-epoxy-(4Z,7Z,10Z,13Z,16Z)-docosapentaenoate + oxidized [NADPH--hemoprotein reductase] + H2O + H(+) [RHEA:52120]
  17beta-estradiol + reduced [NADPH--hemoprotein reductase] + O2 = 4-hydroxy-17beta-estradiol + oxidized [NADPH--hemoprotein reductase] + H2O + H(+) [RHEA:47280]
  all-trans-retinal + reduced [NADPH--hemoprotein reductase] + O2 = all-trans-retinoate + oxidized [NADPH--hemoprotein reductase] + H2O + 2 H(+) [RHEA:42088]
  (5S)-hydroperoxy-(6E,8Z,11Z,14Z)-eicosatetraenoate = 5-oxo-(6E,8Z,11Z,14Z)-eicosatetraenoate + H2O [RHEA:48632]
  (15S)-hydroperoxy-(5Z,8Z,11Z,13E)-eicosatetraenoate = 15-oxo-(5Z,8Z,11Z,13E)-eicosatetraenoate + H2O [RHEA:48636]
  (12S)-hydroperoxy-(5Z,8Z,10E,14Z)-eicosatetraenoate = 12-oxo-(5Z,8Z,10E,14Z)-eicosatetraenoate + H2O [RHEA:37947]
  (13S)-hydroperoxy-(9Z,11E)-octadecadienoate = 13-oxo-(9Z,11E)-octadecadienoate + H2O [RHEA:48716]
  (5Z,8Z,11Z,14Z,17Z)-eicosapentaenoate + reduced [NADPH--hemoprotein reductase] + O2 = (17R,18S)-epoxy-(5Z,8Z,11Z,14Z)-eicosatetraenoate + oxidized [NADPH--hemoprotein reductase] + H2O + H(+) [RHEA:39779]
  (5Z,8Z,11Z,14Z)-eicosatetraenoate + reduced [NADPH--hemoprotein reductase] + O2 = 19-hydroxy-(5Z,8Z,11Z,14Z)-eicosatetraenoate + oxidized [NADPH--hemoprotein reductase] + H2O + H(+) [RHEA:39759]
Member: unspecific monooxygenase (EC 1.14.14.1); hydroperoxy icosatetraenoate dehydratase (EC 4.2.1.152). Genes: Q28716
  an organic molecule + reduced [NADPH--hemoprotein reductase] + O2 = an alcohol + oxidized [NADPH--hemoprotein reductase] + H2O + H(+) [RHEA:17149]
  all-trans-retinol + reduced [NADPH--hemoprotein reductase] + O2 = all-trans-retinal + oxidized [NADPH--hemoprotein reductase] + 2 H2O + H(+) [RHEA:42092]
  estrone + reduced [NADPH--hemoprotein reductase] + O2 = 4-hydroxyestrone + oxidized [NADPH--hemoprotein reductase] + H2O + H(+) [RHEA:47292]
  17beta-estradiol + reduced [NADPH--hemoprotein reductase] + O2 = 2-hydroxy-17beta-estradiol + oxidized [NADPH--hemoprotein reductase] + H2O + H(+) [RHEA:47212]
  estrone + reduced [NADPH--hemoprotein reductase] + O2 = 2-hydroxyestrone + oxidized [NADPH--hemoprotein reductase] + H2O + H(+) [RHEA:47208]
  17beta-estradiol + reduced [NADPH--hemoprotein reductase] + O2 = 4-hydroxy-17beta-estradiol + oxidized [NADPH--hemoprotein reductase] + H2O + H(+) [RHEA:47280]
  (4Z,7Z,10Z,13Z,16Z,19Z)-docosahexaenoate + reduced [NADPH--hemoprotein reductase] + O2 = (19R,20S)-epoxy-(4Z,7Z,10Z,13Z,16Z)-docosapentaenoate + oxidized [NADPH--hemoprotein reductase] + H2O + H(+) [RHEA:52120]
  (5Z,8Z,11Z,14Z)-eicosatetraenoate + reduced [NADPH--hemoprotein reductase] + O2 = (14R,15S)-epoxy-(5Z,8Z,11Z)-eicosatrienoate + oxidized [NADPH--hemoprotein reductase] + H2O + H(+) [RHEA:49860]
  all-trans-retinal + reduced [NADPH--hemoprotein reductase] + O2 = all-trans-retinoate + oxidized [NADPH--hemoprotein reductase] + H2O + 2 H(+) [RHEA:42088]
  (15S)-hydroperoxy-(5Z,8Z,11Z,13E)-eicosatetraenoate = 15-oxo-(5Z,8Z,11Z,13E)-eicosatetraenoate + H2O [RHEA:48636]
  (13S)-hydroperoxy-(9Z,11E)-octadecadienoate = 13-oxo-(9Z,11E)-octadecadienoate + H2O [RHEA:48716]
  (12S)-hydroperoxy-(5Z,8Z,10E,14Z)-eicosatetraenoate = 12-oxo-(5Z,8Z,10E,14Z)-eicosatetraenoate + H2O [RHEA:37947]
  (5S)-hydroperoxy-(6E,8Z,11Z,14Z)-eicosatetraenoate = 5-oxo-(6E,8Z,11Z,14Z)-eicosatetraenoate + H2O [RHEA:48632]
  (5Z,8Z,11Z,14Z,17Z)-eicosapentaenoate + reduced [NADPH--hemoprotein reductase] + O2 = (17R,18S)-epoxy-(5Z,8Z,11Z,14Z)-eicosatetraenoate + oxidized [NADPH--hemoprotein reductase] + H2O + H(+) [RHEA:39779]
  (5Z,8Z,11Z,14Z)-eicosatetraenoate + reduced [NADPH--hemoprotein reductase] + O2 = 19-hydroxy-(5Z,8Z,11Z,14Z)-eicosatetraenoate + oxidized [NADPH--hemoprotein reductase] + H2O + H(+) [RHEA:39759]
Member: NADP-retinol dehydrogenase (EC 1.1.1.300). Genes: RDH10 (G1SV43)
  all-trans-retinol + NADP(+) = all-trans-retinal + NADPH + H(+) [RHEA:25033]
Member: hydroperoxy icosatetraenoate dehydratase (EC 4.2.1.152). Genes: LOC100328937 (G1SYH2)
  all-trans-retinol + reduced [NADPH--hemoprotein reductase] + O2 = all-trans-retinal + oxidized [NADPH--hemoprotein reductase] + 2 H2O + H(+) [RHEA:42092]
  17beta-estradiol + reduced [NADPH--hemoprotein reductase] + O2 = 2-hydroxy-17beta-estradiol + oxidized [NADPH--hemoprotein reductase] + H2O + H(+) [RHEA:47212]
  estrone + reduced [NADPH--hemoprotein reductase] + O2 = 2-hydroxyestrone + oxidized [NADPH--hemoprotein reductase] + H2O + H(+) [RHEA:47208]
  estrone + reduced [NADPH--hemoprotein reductase] + O2 = 4-hydroxyestrone + oxidized [NADPH--hemoprotein reductase] + H2O + H(+) [RHEA:47292]
  (5Z,8Z,11Z,14Z)-eicosatetraenoate + reduced [NADPH--hemoprotein reductase] + O2 = (14S,15R)-epoxy-(5Z,8Z,11Z)-eicosatrienoate + oxidized [NADPH--hemoprotein reductase] + H2O + H(+) [RHEA:49856]
  (5Z,8Z,11Z,14Z)-eicosatetraenoate + reduced [NADPH--hemoprotein reductase] + O2 = (14R,15S)-epoxy-(5Z,8Z,11Z)-eicosatrienoate + oxidized [NADPH--hemoprotein reductase] + H2O + H(+) [RHEA:49860]
  (4Z,7Z,10Z,13Z,16Z,19Z)-docosahexaenoate + reduced [NADPH--hemoprotein reductase] + O2 = (19R,20S)-epoxy-(4Z,7Z,10Z,13Z,16Z)-docosapentaenoate + oxidized [NADPH--hemoprotein reductase] + H2O + H(+) [RHEA:52120]
  17beta-estradiol + reduced [NADPH--hemoprotein reductase] + O2 = 4-hydroxy-17beta-estradiol + oxidized [NADPH--hemoprotein reductase] + H2O + H(+) [RHEA:47280]
  all-trans-retinal + reduced [NADPH--hemoprotein reductase] + O2 = all-trans-retinoate + oxidized [NADPH--hemoprotein reductase] + H2O + 2 H(+) [RHEA:42088]
  (5S)-hydroperoxy-(6E,8Z,11Z,14Z)-eicosatetraenoate = 5-oxo-(6E,8Z,11Z,14Z)-eicosatetraenoate + H2O [RHEA:48632]
  (12S)-hydroperoxy-(5Z,8Z,10E,14Z)-eicosatetraenoate = 12-oxo-(5Z,8Z,10E,14Z)-eicosatetraenoate + H2O [RHEA:37947]
  (15S)-hydroperoxy-(5Z,8Z,11Z,13E)-eicosatetraenoate = 15-oxo-(5Z,8Z,11Z,13E)-eicosatetraenoate + H2O [RHEA:48636]
  (13S)-hydroperoxy-(9Z,11E)-octadecadienoate = 13-oxo-(9Z,11E)-octadecadienoate + H2O [RHEA:48716]
  (5Z,8Z,11Z,14Z,17Z)-eicosapentaenoate + reduced [NADPH--hemoprotein reductase] + O2 = (17R,18S)-epoxy-(5Z,8Z,11Z,14Z)-eicosatetraenoate + oxidized [NADPH--hemoprotein reductase] + H2O + H(+) [RHEA:39779]
  (5Z,8Z,11Z,14Z)-eicosatetraenoate + reduced [NADPH--hemoprotein reductase] + O2 = 19-hydroxy-(5Z,8Z,11Z,14Z)-eicosatetraenoate + oxidized [NADPH--hemoprotein reductase] + H2O + H(+) [RHEA:39759]
Member: hydroperoxy icosatetraenoate dehydratase (EC 4.2.1.152). Genes: LOC100328937 (A0A5F9CYV7)
  all-trans-retinol + reduced [NADPH--hemoprotein reductase] + O2 = all-trans-retinal + oxidized [NADPH--hemoprotein reductase] + 2 H2O + H(+) [RHEA:42092]
  17beta-estradiol + reduced [NADPH--hemoprotein reductase] + O2 = 2-hydroxy-17beta-estradiol + oxidized [NADPH--hemoprotein reductase] + H2O + H(+) [RHEA:47212]
  estrone + reduced [NADPH--hemoprotein reductase] + O2 = 2-hydroxyestrone + oxidized [NADPH--hemoprotein reductase] + H2O + H(+) [RHEA:47208]
  estrone + reduced [NADPH--hemoprotein reductase] + O2 = 4-hydroxyestrone + oxidized [NADPH--hemoprotein reductase] + H2O + H(+) [RHEA:47292]
  (4Z,7Z,10Z,13Z,16Z,19Z)-docosahexaenoate + reduced [NADPH--hemoprotein reductase] + O2 = (19R,20S)-epoxy-(4Z,7Z,10Z,13Z,16Z)-docosapentaenoate + oxidized [NADPH--hemoprotein reductase] + H2O + H(+) [RHEA:52120]
  17beta-estradiol + reduced [NADPH--hemoprotein reductase] + O2 = 4-hydroxy-17beta-estradiol + oxidized [NADPH--hemoprotein reductase] + H2O + H(+) [RHEA:47280]
  (5Z,8Z,11Z,14Z)-eicosatetraenoate + reduced [NADPH--hemoprotein reductase] + O2 = (14R,15S)-epoxy-(5Z,8Z,11Z)-eicosatrienoate + oxidized [NADPH--hemoprotein reductase] + H2O + H(+) [RHEA:49860]
  (5Z,8Z,11Z,14Z)-eicosatetraenoate + reduced [NADPH--hemoprotein reductase] + O2 = (14S,15R)-epoxy-(5Z,8Z,11Z)-eicosatrienoate + oxidized [NADPH--hemoprotein reductase] + H2O + H(+) [RHEA:49856]
  all-trans-retinal + reduced [NADPH--hemoprotein reductase] + O2 = all-trans-retinoate + oxidized [NADPH--hemoprotein reductase] + H2O + 2 H(+) [RHEA:42088]
  (13S)-hydroperoxy-(9Z,11E)-octadecadienoate = 13-oxo-(9Z,11E)-octadecadienoate + H2O [RHEA:48716]
  (12S)-hydroperoxy-(5Z,8Z,10E,14Z)-eicosatetraenoate = 12-oxo-(5Z,8Z,10E,14Z)-eicosatetraenoate + H2O [RHEA:37947]
  (15S)-hydroperoxy-(5Z,8Z,11Z,13E)-eicosatetraenoate = 15-oxo-(5Z,8Z,11Z,13E)-eicosatetraenoate + H2O [RHEA:48636]
  (5S)-hydroperoxy-(6E,8Z,11Z,14Z)-eicosatetraenoate = 5-oxo-(6E,8Z,11Z,14Z)-eicosatetraenoate + H2O [RHEA:48632]
  (5Z,8Z,11Z,14Z,17Z)-eicosapentaenoate + reduced [NADPH--hemoprotein reductase] + O2 = (17R,18S)-epoxy-(5Z,8Z,11Z,14Z)-eicosatetraenoate + oxidized [NADPH--hemoprotein reductase] + H2O + H(+) [RHEA:39779]
  (5Z,8Z,11Z,14Z)-eicosatetraenoate + reduced [NADPH--hemoprotein reductase] + O2 = 19-hydroxy-(5Z,8Z,11Z,14Z)-eicosatetraenoate + oxidized [NADPH--hemoprotein reductase] + H2O + H(+) [RHEA:39759]
